D-Amino acid metabolism - Borrelia venezuelensis
KEGG pathway bvw00470
Organism: Borrelia venezuelensis (Prokaryotes > Bacteria > Spirochaetota > Borrelia)
The steps and any description are KEGG's general ones. This genome's genes are matched to them by orthology.
Class: Metabolism > Metabolism of other amino acids

## Reactions
- L-Alanine <=> D-Alanine (R00401, EC 5.1.1.1). Catalysed by alanine racemase: alr (bvRMA01_000153).
- D-Alanine => D-Alanyl-D-alanine. ATP + 2 D-Alanine <=> ADP + Orthophosphate + D-Alanyl-D-alanine (R01150, EC 6.3.2.4). Catalysed by D-alanine-D-alanine ligase: bvRMA01_000192.
- D-Glutamate => UDP-N-acetylmuramoyl-L-alanyl-D-glutamate. ATP + UDP-N-acetylmuramoyl-L-alanine + D-Glutamate <=> ADP + Orthophosphate + UDP-N-acetylmuramoyl-L-alanyl-D-glutamate (R02783, EC 6.3.2.9). Catalysed by UDP-N-acetylmuramoylalanine--D-glutamate ligase: murD (bvRMA01_000586).
- L-Glutamate <=> D-Glutamate (R00260, EC 5.1.1.3). Catalysed by glutamate racemase: murI (bvRMA01_000097).
